Propanoate degradation in Streptacidiphilus pinicola

Class: Organic acid metabolism. Proteins placed by automatic annotation (unreviewed entries).

Member: aconitate hydratase (EC 4.2.1.3). Genes: acnA (DN069_22725, A0A2X0J7B5), acnA (DN069_00550, A0A2X0JBF6)
  citrate = D-threo-isocitrate [RHEA:10336]
Member: 3-isopropylmalate dehydratase (EC 4.2.1.33). Genes: leuC (DN069_25635, A0A2X0ICR7)
  (2R,3S)-3-isopropylmalate = (2S)-2-isopropylmalate [RHEA:32287]
